MapMan bin: DNA damage response > homologous recombination repair (HR) > exonuclease (EXO1)
Species: Setaria italica
Database: MapMan bin assignment (PLAZA 5.0)
Identifier: 14.3.4
Parent bin: DNA damage response > homologous recombination repair (HR)

Genes assigned to this bin (2):
- Seita.3G085400
- Seita.5G338600
